# Nutrient uptake > sulfur assimilation > sulfate assimilation > (phospho)adenosine phosphosulfate reductase (APR)

Organism: Avicennia marina
Source: MapMan bin assignment (PLAZA 5.0)

Genes assigned to this bin (2):
- MSTRG.7201
- MSTRG.13135

Identifier: 25.2.1.3
Parent bin: Nutrient uptake > sulfur assimilation > sulfate assimilation
